One subsystem of 1307443.5 (emmamglass/ProbioticsAndWomensHealth), a genome-scale metabolic model of Fusobacterium hwasookii ChDC F206: 4 reactions and 10 genes.
The model file names no subsystems; reactions are grouped by the subsystem or pathway that their identifiers have in BiGG, VMH, KEGG or MetaCyc, so a group may be only a fragment of its pathway.
The model names genes by KEGG entries, such as fnt:HMPREF0405_00118. These are probably homologs, not this organism's own genes.

- dTDPglucose -> dTDP-4-oxo-6-deoxy-D-glucose + H2O in the cytosol. Dtdp-Glucose 4,6-Dehydratase (EC 4.2.1.46), encoded by fnt:HMPREF0405_00118 or fnu:FN1299.
- dTDP-4-oxo-6-deoxy-D-glucose <-> dTDP-4-oxo-L-rhamnose in the cytosol. dTDP-4-dehydro-6-deoxy-D-glucose 3,5-epimerase (EC 5.1.3.13), encoded by fhw:RN87_01010 or sti:Sthe_0980.
- NADPH + H+ + dTDP-4-oxo-L-rhamnose <-> dTDP-rhamnose + NADP in the cytosol. Dtdp-4-Dehydrorhamnose Reductase (EC 1.1.1.133), encoded by fhw:RN87_01005.
- D-Glucose + ATP <-> D-glucose-6-phosphate + ADP + H+ in the cytosol. Hexokinase (EC 2.7.1.1, 2.7.1.2), encoded by fmo:C4N19_01680 or mfla:GO485_10425 or bpw:WESB_1395 or myl:C3E77_01360 or fhw:RN87_08620.

Genes: fnt:HMPREF0405_00118, fnu:FN1299, fmo:C4N19_01680, mfla:GO485_10425, bpw:WESB_1395, myl:C3E77_01360, fhw:RN87_08620, fhw:RN87_01010, sti:Sthe_0980, fhw:RN87_01005

Subsystem: Streptomycin biosynthesis